A KEGG organism pathway
Organism: Flavobacterium johnsoniae UW101 (Prokaryotes > Bacteria > Bacteroidota > Flavobacterium)
Derived from the reference map by orthology, which does not show that the pathway is active here.

[Reaction sequence 1 (genes listed for only part of it)]
1) L-Tyrosine <=> 3-(4-Hydroxyphenyl)pyruvate. L-Tyrosine + 2-Oxoglutarate <=> 3-(4-Hydroxyphenyl)pyruvate + L-Glutamate (R00734, EC 2.6.1.1, 2.6.1.9). Catalysed by aspartate aminotransferase: Fjoh_1747, Fjoh_2271; histidinol-phosphate aminotransferase: Fjoh_0217, Fjoh_2876.
2) 3-(4-Hydroxyphenyl)pyruvate => Homogentisate. 3-(4-Hydroxyphenyl)pyruvate + Oxygen <=> Homogentisate + CO2 (R02521, EC 1.13.11.27). Catalysed by 4-hydroxyphenylpyruvate dioxygenase: Fjoh_0729.
3) Homogentisate => 4-Maleylacetoacetate. Homogentisate + Oxygen <=> 4-Maleylacetoacetate (R02519, EC 1.13.11.5). Catalysed by homogentisate 1,2-dioxygenase: Fjoh_0728.
4) 4-Maleylacetoacetate => 4-Fumarylacetoacetate. Reaction R03181. No gene is listed for this step.
5) 4-Fumarylacetoacetate => Acetoacetate + Fumarate. Acetoacetate + Fumarate <=> 4-Fumarylacetoacetate + H2O (R01364, EC 3.7.1.2). Catalysed by fumarylacetoacetase: Fjoh_3411.

[Further reactions]
- 5-Carboxymethyl-2-hydroxymuconate <=> 5-Carboxy-2-oxohept-3-enedioate (R04379, EC 5.3.3.10). Catalysed by 5-carboxymethyl-2-hydroxymuconate isomerase: Fjoh_3391.
- Tyramine => 4-Hydroxyphenylacetaldehyde. Tyramine + H2O + Oxygen <=> 4-Hydroxyphenylacetaldehyde + Ammonia + Hydrogen peroxide (R02382, EC 1.4.3.4). Catalysed by monoamine oxidase: Fjoh_3835.
- Succinate semialdehyde => Succinate. Succinate semialdehyde + NAD+ + H2O <=> Succinate + NADH + H+ (R00713, EC 1.2.1.16). Catalysed by succinate-semialdehyde dehydrogenase / glutarate-semialdehyde dehydrogenase: Fjoh_4244.
- Succinate semialdehyde => Succinate. Succinate semialdehyde + NADP+ + H2O <=> Succinate + NADPH + H+ (R00714, EC 1.2.1.16, 1.2.1.79). Catalysed by succinate-semialdehyde dehydrogenase / glutarate-semialdehyde dehydrogenase: Fjoh_4244.
- Dopamine => 3,4-Dihydroxyphenylacetaldehyde. Dopamine + H2O + Oxygen <=> 3,4-Dihydroxyphenylacetaldehyde + Ammonia + Hydrogen peroxide (R04300, EC 1.4.3.4). Catalysed by monoamine oxidase: Fjoh_3835.
- 3-Methoxytyramine => 3-Methoxy-4-hydroxyphenylacetaldehyde. 3-Methoxytyramine + H2O + Oxygen <=> 3-Methoxy-4-hydroxyphenylacetaldehyde + Hydrogen peroxide + Ammonia (R04890, EC 1.4.3.4). Catalysed by monoamine oxidase: Fjoh_3835.
- L-Noradrenaline => 3,4-Dihydroxymandelaldehyde. L-Noradrenaline + H2O + Oxygen <=> 3,4-Dihydroxymandelaldehyde + Ammonia + Hydrogen peroxide (R02532, EC 1.4.3.4). Catalysed by monoamine oxidase: Fjoh_3835.
- L-Normetanephrine => 3-Methoxy-4-hydroxyphenylglycolaldehyde. L-Normetanephrine + H2O + Oxygen <=> 3-Methoxy-4-hydroxyphenylglycolaldehyde + Ammonia + Hydrogen peroxide (R04893, EC 1.4.3.4). Catalysed by monoamine oxidase: Fjoh_3835.
- L-Adrenaline => 3,4-Dihydroxymandelaldehyde. L-Adrenaline + H2O + Oxygen <=> 3,4-Dihydroxymandelaldehyde + Methylamine + Hydrogen peroxide (R02919, EC 1.4.3.4). Catalysed by monoamine oxidase: Fjoh_3835.
- L-Metanephrine => 3-Methoxy-4-hydroxyphenylglycolaldehyde. L-Metanephrine + H2O + Oxygen <=> 3-Methoxy-4-hydroxyphenylglycolaldehyde + Hydrogen peroxide + Methylamine (R04894, EC 1.4.3.4). Catalysed by monoamine oxidase: Fjoh_3835.
- 3,4-Dihydroxyphenylethyleneglycol <=> 3,4-Dihydroxymandelaldehyde. 3,4-Dihydroxyphenylethyleneglycol + NAD+ <=> 3,4-Dihydroxymandelaldehyde + NADH + H+ (R04880, EC 1.1.1.1). Catalysed by alcohol dehydrogenase, propanol-preferring: Fjoh_4167.

The pathway described above: Tyrosine metabolism - Flavobacterium johnsoniae UW101
KEGG pathway fjo00350
Class: Metabolism > Amino acid metabolism
